A KEGG organism pathway
Organism: Phaeobacter inhibens DSM 17395 (Prokaryotes > Bacteria > Alphaproteobacteria > Phaeobacter)
Projected from a reference pathway through KEGG orthologs, so not all of it need apply to this organism.

## Reaction sequence 1
Step 1: Pantothenate => D-4'-Phosphopantothenate. ATP + Pantothenate <=> ADP + D-4'-Phosphopantothenate (R03018, EC 2.7.1.33). Catalysed by type III pantothenate kinase: coaX (PGA1_c10570).
Step 2: D-4'-Phosphopantothenate => (R)-4'-Phosphopantothenoyl-L-cysteine. CTP + D-4'-Phosphopantothenate + L-Cysteine <=> CMP + Diphosphate + (R)-4'-Phosphopantothenoyl-L-cysteine (R04231, EC 6.3.2.5). Catalysed by phosphopantothenoylcysteine decarboxylase / phosphopantothenate---cysteine ligase: coaBC (PGA1_c26640).
Step 3: (R)-4'-Phosphopantothenoyl-L-cysteine => Pantetheine 4'-phosphate. (R)-4'-Phosphopantothenoyl-L-cysteine <=> Pantetheine 4'-phosphate + CO2 (R03269, EC 4.1.1.36). Catalysed by phosphopantothenoylcysteine decarboxylase / phosphopantothenate---cysteine ligase: coaBC.
Step 4: Pantetheine 4'-phosphate <=> Dephospho-CoA. ATP + Pantetheine 4'-phosphate <=> Diphosphate + Dephospho-CoA (R03035, EC 2.7.7.3). Catalysed by pantetheine-phosphate adenylyltransferase: coaA (PGA1_c17270).
Step 5: Dephospho-CoA => CoA. ATP + Dephospho-CoA <=> ADP + CoA (R00130, EC 2.7.1.24). Catalysed by dephospho-CoA kinase: coaE (PGA1_c35160).

## Reaction sequence 2
Step 1: Uracil <=> 5,6-Dihydrouracil. 5,6-Dihydrouracil + NAD+ <=> Uracil + NADH + H+ (R00977, EC 1.3.1.1). Catalysed by dihydropyrimidine dehydrogenase (NAD+) subunit PreT: PGA1_c12810; dihydropyrimidine dehydrogenase (NAD+) subunit PreA: PGA1_c12820.
Step 2: 5,6-Dihydrouracil => 3-Ureidopropionate. 5,6-Dihydrouracil + H2O <=> 3-Ureidopropionate (R02269, EC 3.5.2.2). Catalysed by dihydropyrimidinase: dht (PGA1_c12850).
Step 3: 3-Ureidopropionate => beta-Alanine. 3-Ureidopropionate + H2O <=> beta-Alanine + CO2 + Ammonia (R00905, EC 3.5.1.6). Catalysed by beta-ureidopropionase / N-carbamoyl-L-amino-acid hydrolase: amaB (PGA1_c12840).
Step 4: New starting compound: Thymine => (R)-5,6-Dihydrothymine. (R)-5,6-Dihydrothymine + NAD+ <=> Thymine + NADH + H+ (R11026, EC 1.3.1.1). Catalysed by dihydropyrimidine dehydrogenase (NAD+) subunit PreT: PGA1_c12810; dihydropyrimidine dehydrogenase (NAD+) subunit PreA: PGA1_c12820.
Step 5: (R)-5,6-Dihydrothymine => (R)-3-Ureidoisobutyrate. (R)-5,6-Dihydrothymine + H2O <=> (R)-3-Ureidoisobutyrate (R03055, EC 3.5.2.2). Catalysed by dihydropyrimidinase: dht.
Step 6: (R)-3-Ureidoisobutyrate => (R)-3-Amino-2-methylpropanoate. (R)-3-Ureidoisobutyrate + H2O <=> (R)-3-Amino-2-methylpropanoate + CO2 + Ammonia (R04666, EC 3.5.1.6). Catalysed by beta-ureidopropionase / N-carbamoyl-L-amino-acid hydrolase: amaB.

## Reaction sequence 3 (genes listed for only part of it)
Step 1: L-Valine <=> 3-Methyl-2-oxobutanoic acid. L-Valine + 2-Oxoglutarate <=> 3-Methyl-2-oxobutanoic acid + L-Glutamate (R01214, EC 2.6.1.42). Catalysed by branched-chain amino acid aminotransferase: PGA1_c04020, ilvE (PGA1_c34110), PGA1_c34960.
Step 2: 3-Methyl-2-oxobutanoic acid => 2-Dehydropantoate. 5,10-Methylenetetrahydrofolate + 3-Methyl-2-oxobutanoic acid + H2O <=> Tetrahydrofolate + 2-Dehydropantoate (R01226, EC 2.1.2.11). Catalysed by 3-methyl-2-oxobutanoate hydroxymethyltransferase: panB (PGA1_c32050).
Step 3: 2-Dehydropantoate <=> (R)-Pantoate. Reaction R02472. No gene is listed for this step.
Step 4: New starting compound: L-Aspartate => beta-Alanine. Reaction R00489. No gene is listed for this step.
Step 5: (R)-Pantoate + beta-Alanine => Pantothenate. ATP + (R)-Pantoate + beta-Alanine <=> AMP + Diphosphate + Pantothenate (R02473, EC 6.3.2.1). Catalysed by pantoate--beta-alanine ligase: panC (PGA1_c32040).

## Further reactions
* 3-Aminopropanal => beta-Alanine. 3-Aminopropanal + NAD+ + H2O <=> beta-Alanine + NADH + H+ (R00904, EC 1.2.1.3). Catalysed by aldehyde dehydrogenase (NAD+): betB (PGA1_262p00230), PGA1_262p01380, PGA1_78p00120, PGA1_c32120, PGA1_c32800, PGA1_c33040.
* Pantetheine 4'-phosphate <=> Dephospho-CoA. Dephospho-CoA + H2O <=> Pantetheine 4'-phosphate + AMP (R03036, EC 3.6.1.9). Catalysed by nucleoside triphosphate diphosphatase: mazG (PGA1_c19950).
* CoA + Apo-[acyl-carrier protein] => Acyl-carrier protein + Adenosine 3',5'-bisphosphate. CoA + Apo-[acyl-carrier protein] <=> Adenosine 3',5'-bisphosphate + Acyl-carrier protein (R01625, EC 2.7.8.7, 2.7.8.-). Catalysed by holo-[acyl-carrier protein] synthase: acpS (PGA1_c01040); 4'-phosphopantetheinyl transferase: PGA1_c13820.
* Pyruvate => (S)-2-Acetolactate. (S)-2-Acetolactate + CO2 <=> 2 Pyruvate (R00226, EC 2.2.1.6). Catalysed by acetolactate synthase I/II/III large subunit: PGA1_262p02320, budB (PGA1_c12350), ilvI1 (PGA1_c19360), ilvI2 (PGA1_c20210); acetolactate synthase I/III small subunit: ilvH (PGA1_c20220).
* (S)-2-Acetolactate => (R)-2,3-Dihydroxy-3-methylbutanoate. (R)-2,3-Dihydroxy-3-methylbutanoate + NADP+ <=> (S)-2-Acetolactate + NADPH + H+ (R04439, EC 1.1.1.86). Catalysed by ketol-acid reductoisomerase: ilvC (PGA1_c06580).
* (R)-2,3-Dihydroxy-3-methylbutanoate => 3-Methyl-2-oxobutanoic acid. (R)-2,3-Dihydroxy-3-methylbutanoate <=> 3-Methyl-2-oxobutanoic acid + H2O (R04441, EC 4.2.1.9). Catalysed by dihydroxy-acid dehydratase: livD (PGA1_c29490).
* Pantetheine => Pantetheine 4'-phosphate. ATP + Pantetheine <=> ADP + Pantetheine 4'-phosphate (R02971, EC 2.7.1.33). Catalysed by type III pantothenate kinase: coaX.
* N-((R)-Pantothenoyl)-L-cysteine => (R)-4'-Phosphopantothenoyl-L-cysteine. ATP + N-((R)-Pantothenoyl)-L-cysteine <=> ADP + (R)-4'-Phosphopantothenoyl-L-cysteine (R04391, EC 2.7.1.33). Catalysed by type III pantothenate kinase: coaX.

The pathway described above: Pantothenate and CoA biosynthesis - Phaeobacter inhibens DSM 17395
KEGG pathway pga00770
Class: Metabolism > Metabolism of cofactors and vitamins

## Modules complete in this genome
* Valine/isoleucine biosynthesis, pyruvate => valine / 2-oxobutanoate => isoleucine (M00019)
* Pyrimidine degradation, uracil => beta-alanine, thymine => 3-aminoisobutanoate (M00046)
* Coenzyme A biosynthesis, pantothenate => CoA (M00120)
